EMBL GEMs Bacteroides reticulotermitis JCM 10512: Fatty Acid Metabolism
Organism: Bacteroides reticulotermitis JCM 10512
6 reactions.
The model file names no subsystems; reactions are grouped by the subsystem or pathway that their identifiers have in BiGG, VMH, KEGG or MetaCyc, so a group may be only a fragment of its pathway.

1. Stearoyl CoA desaturase  n C180CoA   n C181CoA (DESAT18), EC 1.14.19.1
   H+ + NADPH + O2 + Stearoyl-CoA (n-C18:0CoA) -> 2 H2O + NADP+ + Octadecenoyl-CoA (n-C18:1CoA)  (cytosol)

2. FAO10
   ATP + 9 CoA + 7 FAD + 8 H2O + 8 NAD+ + Octadecenoate (n-C18:1) -> 9 Acetyl-CoA + AMP + 7 FADH2 + 8 H+ + 8 NADH + Diphosphate  (cytosol)

3. PLIPA1E160, EC 3.1.1.32
   H2O + Phosphatidylethanolamine (dihexadecanoyl, n-C16:0) -> 2-Acyl-sn-glycero-3-phosphoethanolamine (n-C16:0) + H+ + Hexadecanoate (n-C16:0)  (cytosol)

4. Fatty acid oxidation (n-C16:0) (FAO2)
   ATP + 8 CoA + 7 FAD + 7 H2O + Hexadecanoate (n-C16:0) + 7 NAD+ -> 8 Acetyl-CoA + AMP + 7 FADH2 + 7 H+ + 7 NADH + Diphosphate  (cytosol)

5. PLIPA1E180, EC 3.1.1.32
   H2O + Phosphatidylethanolamine (dioctadecanoyl, n-C18:0) -> 2-Acyl-sn-glycero-3-phosphoethanolamine (n-C18:0) + H+ + Octadecanoate (n-C18:0)  (cytosol)

6. Fatty acid oxidation (octadecanoate) (FAO3)
   ATP + 9 CoA + 8 FAD + 8 H2O + 8 NAD+ + Octadecanoate (n-C18:0) -> 9 Acetyl-CoA + AMP + 8 FADH2 + 8 H+ + 8 NADH + Diphosphate  (cytosol)